Amino sugar and nucleotide sugar metabolism - Brevibacterium luteolum
KEGG pathway blut00520
Organism: Brevibacterium luteolum (Prokaryotes > Bacteria > Actinomycetota > Brevibacterium)
Derived from the reference map by orthology, which does not show that the pathway is active here.
Class: Metabolism > Glycan biosynthesis and metabolism

[UDP-MurNAc biosynthesis, Fru-6P => UDP-MurNAc (module M00995, complete in this genome)]
(1) D-Fructose 6-phosphate => D-Glucosamine 6-phosphate. L-Glutamine + D-Fructose 6-phosphate <=> L-Glutamate + D-Glucosamine 6-phosphate (R00768, EC 2.6.1.16). Catalysed by glutamine---fructose-6-phosphate transaminase (isomerizing): glmS (EW640_06930).
(2) D-Glucosamine 6-phosphate <=> alpha-D-Glucosamine 1-phosphate. alpha-D-Glucosamine 1-phosphate <=> D-Glucosamine 6-phosphate (R02060, EC 5.4.2.10). Catalysed by phosphoglucosamine mutase: EW640_06995.
(3) alpha-D-Glucosamine 1-phosphate => N-Acetyl-alpha-D-glucosamine 1-phosphate. Acetyl-CoA + alpha-D-Glucosamine 1-phosphate <=> CoA + N-Acetyl-alpha-D-glucosamine 1-phosphate (R05332, EC 2.3.1.157). Catalysed by bifunctional UDP-N-acetylglucosamine pyrophosphorylase / glucosamine-1-phosphate N-acetyltransferase: glmU (EW640_06310).
(4) N-Acetyl-alpha-D-glucosamine 1-phosphate => UDP-N-acetyl-alpha-D-glucosamine. UTP + N-Acetyl-alpha-D-glucosamine 1-phosphate <=> Diphosphate + UDP-N-acetyl-alpha-D-glucosamine (R00416, EC 2.7.7.23). Catalysed by bifunctional UDP-N-acetylglucosamine pyrophosphorylase / glucosamine-1-phosphate N-acetyltransferase: glmU.
(5) UDP-N-acetyl-alpha-D-glucosamine => UDP-N-acetyl-3-(1-carboxyvinyl)-D-glucosamine. Phosphoenolpyruvate + UDP-N-acetyl-alpha-D-glucosamine <=> UDP-N-acetyl-3-(1-carboxyvinyl)-D-glucosamine + Orthophosphate (R00660, EC 2.5.1.7). Catalysed by UDP-N-acetylglucosamine 1-carboxyvinyltransferase: murA (EW640_00625), murA (EW640_04700).
(6) UDP-N-acetyl-3-(1-carboxyvinyl)-D-glucosamine => UDP-N-acetylmuramate. UDP-N-acetylmuramate + NAD+ <=> UDP-N-acetyl-3-(1-carboxyvinyl)-D-glucosamine + NADH + H+ (R03191, EC 1.3.1.98). Catalysed by UDP-N-acetylmuramate dehydrogenase: EW640_14245. Alternatively: UDP-N-acetylmuramate + NADP+ <=> UDP-N-acetyl-3-(1-carboxyvinyl)-D-glucosamine + NADPH + H+ (R03192, EC 1.3.1.98). Catalysed by UDP-N-acetylmuramate dehydrogenase: EW640_14245.

[UDP-Glc biosynthesis, Glc => UDP-Glc (module M00549, complete in this genome)]
(1) alpha-D-Glucose => alpha-D-Glucose 6-phosphate. Polyphosphate + alpha-D-Glucose <=> Polyphosphate + alpha-D-Glucose 6-phosphate (R02189, EC 2.7.1.63). Catalysed by polyphosphate glucokinase: EW640_03800.
(2) alpha-D-Glucose 6-phosphate <=> D-Glucose 1-phosphate. D-Glucose 1-phosphate <=> alpha-D-Glucose 6-phosphate (R00959, EC 5.4.2.2). Catalysed by phosphoglucomutase: EW640_12410.
(3) D-Glucose 1-phosphate <=> UDP-glucose. UTP + D-Glucose 1-phosphate <=> Diphosphate + UDP-glucose (R00289, EC 2.7.7.9). Catalysed by UTP--glucose-1-phosphate uridylyltransferase: galU (EW640_07585).

[GDP-Man biosynthesis, Fru-6P => GDP-Man (module M01000, complete in this genome)]
(1) D-Fructose 6-phosphate <=> D-Mannose 6-phosphate. D-Mannose 6-phosphate <=> D-Fructose 6-phosphate (R00772, EC 5.3.1.8). Catalysed by mannose-6-phosphate isomerase: manA (EW640_05920).
(2) D-Mannose 6-phosphate <=> D-Mannose 1-phosphate (R01818, EC 5.4.2.8). Catalysed by phosphomannomutase: manB (EW640_05865), EW640_06775.
(3) D-Mannose 1-phosphate <=> GDP-mannose. GTP + D-Mannose 1-phosphate <=> Diphosphate + GDP-mannose (R00885, EC 2.7.7.13). Catalysed by mannose-1-phosphate guanylyltransferase: EW640_00065.

[Further reactions]
  UDP-glucose => UDP-glucuronate. UDP-glucose + H2O + 2 NAD+ <=> UDP-glucuronate + 2 NADH + 2 H+ (R00286, EC 1.1.1.22). Catalysed by UDPglucose 6-dehydrogenase: EW640_02390.
  UDP-glucose <=> UDP-alpha-D-galactose (R00291, EC 5.1.3.2). Catalysed by UDP-glucose 4-epimerase: galE (EW640_07390).
  D-Glucosamine 6-phosphate => D-Fructose 6-phosphate. D-Glucosamine 6-phosphate + H2O <=> D-Fructose 6-phosphate + Ammonia (R00765, EC 3.5.99.6). Catalysed by glucosamine-6-phosphate deaminase: EW640_07955.
  Chitobiose => N-Acetyl-D-glucosamine. Chitobiose + H2O <=> 2 N-Acetyl-D-glucosamine (R00022, EC 3.2.1.52). Catalysed by beta-N-acetylhexosaminidase: EW640_06865.
  alpha-D-Glucose 6-phosphate <=> beta-D-Fructose 6-phosphate (R02740, EC 5.3.1.9). Catalysed by glucose-6-phosphate isomerase: EW640_03110.
  alpha-D-Glucose 6-phosphate <=> D-Fructose 6-phosphate (R13199, EC 5.3.1.9). Catalysed by glucose-6-phosphate isomerase: EW640_03110.
  UDP-glucose => UDP-6-sulfoquinovose. UDP-glucose + Sulfite <=> UDP-6-sulfoquinovose + H2O (R05775, EC 3.13.1.1). Catalysed by UDP-sulfoquinovose synthase: EW640_03355.

[Modules complete in this genome]
  UDP-Glc biosynthesis, Glc => UDP-Glc (M00549)
  UDP-GlcNAc biosynthesis, prokaryotes, Fru-6P => UDP-GlcNAc (M00909)
  UDP-MurNAc biosynthesis, Fru-6P => UDP-MurNAc (M00995)
  GDP-Man biosynthesis, Fru-6P => GDP-Man (M01000)
